Protein pupylation in Flexivirga caeni

Class: Protein modification. Proteins placed by automatic annotation (unreviewed entries).

Other members. Genes: pafA (EFY87_04170, A0A3M9MH92)
